Phosphatidylinositol phosphate biosynthesis in Streptomyces echinatus

Class: Phospholipid metabolism. Proteins placed by automatic annotation (unreviewed entries).

Member. Genes: FHS34_006128 (A0A7W9UTH2)
  a CDP-1,2-diacyl-sn-glycerol + 1D-myo-inositol 3-phosphate = a 1,2-diacyl-sn-glycero-3-phospho-(1D-myo-inositol-3-phosphate) + CMP + H(+) [RHEA:60504]
  1,2-di-(9Z-octadecenoyl)-sn-glycero-3-cytidine-5'-diphosphate + 1D-myo-inositol 3-phosphate = 1,2-di-(9Z-octadecenoyl)-sn-glycero-3-phospho-(1D-myo-inositol-3-phosphate) + CMP + H(+) [RHEA:61216]
